Organism: Ostreococcus lucimarinus
Source: MapMan bin assignment (Mercator4 X4, Ensembl Plants 39)

Genes assigned to this bin (1):
- OSTLU_38754 (hypothetical protein)

MapMan bin: External stimuli response > temperature > Hsp (heat-shock-responsive protein) families > Hsp70 family > Hsp40 Hsp70-co-chaperone
Identifier: 26.3.2.3.3
Parent bin: External stimuli response > temperature > Hsp (heat-shock-responsive protein) families > Hsp70 family
